Organism: Tarenaya hassleriana
Source: MapMan bin assignment (PLAZA 5.0)

Genes assigned to this bin (2):
- THA.LOC104809846
- THA.LOC104819106

MapMan bin: Protein modification > acetylation > NatA N-terminal acetylase complex > catalytic component NAA10
Identifier: 18.2.1.1
Parent bin: Protein modification > acetylation > NatA N-terminal acetylase complex
